A KEGG organism pathway
Organism: Cherax quadricarinatus (Australian red claw crayfish) (Eukaryotes > Animals > other Arthropods > Crustaceans)
Projected from a reference pathway through KEGG orthologs, so not all of it need apply to this organism.

## Reaction sequence 1
1) GDP-mannose => GDP-4-dehydro-6-deoxy-D-mannose. GDP-mannose <=> GDP-4-dehydro-6-deoxy-D-mannose + H2O (R00888, EC 4.2.1.47). Catalysed by GDPmannose 4,6-dehydratase: Gmd (128700764).
2) GDP-4-dehydro-6-deoxy-D-mannose => GDP-L-fucose. GDP-L-fucose + NADP+ <=> GDP-4-dehydro-6-deoxy-D-mannose + NADPH + H+ (R05692, EC 1.1.1.271). Catalysed by GDP-L-fucose synthase: 128701834, 128701890.

## Further reactions
UDP-glucose => UDP-glucuronate. UDP-glucose + H2O + 2 NAD+ <=> UDP-glucuronate + 2 NADH + 2 H+ (R00286, EC 1.1.1.22). Catalysed by UDPglucose 6-dehydrogenase: sgl (128687340).
N-Acetyl-D-mannosamine 6-phosphate <=> N-Acetylneuraminate 9-phosphate. N-Acetylneuraminate 9-phosphate + Orthophosphate <=> N-Acetyl-D-mannosamine 6-phosphate + Phosphoenolpyruvate + H2O (R04435, EC 2.5.1.56, 2.5.1.57). Catalysed by sialic acid synthase: NANS (128690230).
N-Acetylneuraminate <=> CMP-N-acetylneuraminate. CTP + N-Acetylneuraminate <=> Diphosphate + CMP-N-acetylneuraminate (R01117, EC 2.7.7.43). Catalysed by N-acylneuraminate/3-deoxy-D-glycero-D-galacto-nononate cytidylyltransferase: Csas (128687318).
D-Mannose 6-phosphate => 3-Deoxy-D-glycero-D-galacto-non-2-ulopyranosonate 9-phosphate. Phosphoenolpyruvate + D-Mannose 6-phosphate + H2O <=> 3-Deoxy-D-glycero-D-galacto-non-2-ulopyranosonate 9-phosphate + Orthophosphate (R11439, EC 2.5.1.132). Catalysed by sialic acid synthase: NANS.
3-Deoxy-D-glycero-D-galacto-non-2-ulopyranosonate => CMP-3-deoxy-D-glycero-D-galacto-non-2-ulopyranosonate. CTP + 3-Deoxy-D-glycero-D-galacto-non-2-ulopyranosonate <=> Diphosphate + CMP-3-deoxy-D-glycero-D-galacto-non-2-ulopyranosonate (R11441, EC 2.7.7.92). Catalysed by N-acylneuraminate/3-deoxy-D-glycero-D-galacto-nononate cytidylyltransferase: Csas.
D-Mannose 1-phosphate <=> GDP-mannose. GTP + D-Mannose 1-phosphate <=> Diphosphate + GDP-mannose (R00885, EC 2.7.7.13). Catalysed by mannose-1-phosphate guanylyltransferase: Gmppa (128694847), Gmppb (128704032).
N-Glycoloyl-neuraminate <=> CMP-N-glycoloylneuraminate. CTP + N-Glycoloyl-neuraminate <=> Diphosphate + CMP-N-glycoloylneuraminate (R04215, EC 2.7.7.43). Catalysed by N-acylneuraminate/3-deoxy-D-glycero-D-galacto-nononate cytidylyltransferase: Csas.
Ferricytochrome b5 => Ferrocytochrome b5. NADH + 2 Ferricytochrome b5 <=> NAD+ + 2 Ferrocytochrome b5 + H+ (R00100, EC 1.6.2.2). Catalysed by cytochrome-b5 reductase: 128698762, 128704346.
D-Glucose 1-phosphate <=> UDP-glucose. UTP + D-Glucose 1-phosphate <=> Diphosphate + UDP-glucose (R00289, EC 2.7.7.9). Catalysed by UTP--glucose-1-phosphate uridylyltransferase: 128685441, 128688420.
N-Acetyl-alpha-D-glucosamine 1-phosphate => UDP-N-acetyl-alpha-D-glucosamine. UTP + N-Acetyl-alpha-D-glucosamine 1-phosphate <=> Diphosphate + UDP-N-acetyl-alpha-D-glucosamine (R00416, EC 2.7.7.23). Catalysed by UDP-N-acetylglucosamine/UDP-N-acetylgalactosamine diphosphorylase: mmy (128701113).

This pathway is O-Antigen nucleotide sugar biosynthesis - Cherax quadricarinatus (Australian red claw crayfish).
KEGG pathway cqd00541
Class: Metabolism > Glycan biosynthesis and metabolism

## Modules complete in this genome
GDP-L-Fuc biosynthesis, GDP-Man => GDP-L-Fuc (M01016)
